Organism: Populus trichocarpa
Source: MapMan bin assignment (PLAZA 5.0)

Genes assigned to this bin (3):
- LOC7464012 (protein CASPARIAN STRIP INTEGRITY FACTOR 1)
- Potri.002G028000
- Potri.005G234850

MapMan bin: Phytohormone action > signalling peptides > NCRP (non-cysteine-rich-peptide) category > CIF-peptide activity > CIF-precursor polypeptide
Identifier: 11.10.1.4.2
Parent bin: Phytohormone action > signalling peptides > NCRP (non-cysteine-rich-peptide) category > CIF-peptide activity
